Organism: Rattus norvegicus (translated from human by orthology)
Modification: phosphorylation
Evidence: text mining, prediction, high-throughput screens or automatic expansion of pathway diagrams; not curated as such by hand; the effect may be indirect

Proteins and sites reported downstream:
- Crk: Ser40 [PhosphoNetworks]; Ser85 [PhosphoNetworks]
- Fmr1: Ser478 [Sparser; PMID 24075449]
- Hnrnpa1: Ser6 [Sparser; PMID 33912591]
- Irs1: Ser302 [Sparser; PMID 23565163]
- NP+446213: Ser272 [PhosphoNetworks]; Ser336 [PhosphoNetworks]
- Nfatc4: Ser289 [PhosphoNetworks]
- Ostf1: Ser202 [RLIMS-P; PMID 21501342]
- Rps6ka1: Ser380 [Reactome]
- Trip10: Ser296 [PhosphoNetworks]

Upstream protein: Rps6ka2